Organism: Bifidobacterium biavatii DSM 23969. Proteins placed by automatic annotation (unreviewed entries).

Sub-pathway: AMP from ADP
Step 1 of 1: adenylate kinase (EC 2.7.4.3). Genes: adk (BBIA_2286, A0A086ZMR4)
  AMP + ATP = 2 ADP [RHEA:12973]

Sub-pathway: AMP from adenine
Step 1 of 1: adenine phosphoribosyltransferase (EC 2.4.2.7). Genes: apt (BBIA_1472, A0A086ZTD3)
  AMP + diphosphate = 5-phospho-alpha-D-ribose 1-diphosphate + adenine [RHEA:16609]

Pathway: AMP biosynthesis via salvage pathway (purine metabolism) in Bifidobacterium biavatii DSM 23969.
